Organism: Xylella fastidiosa M23. Proteins placed by automatic annotation (unreviewed entries).

Sub-pathway: L-serine from 3-phospho-D-glycerate
Step 1 of 3: phosphoglycerate dehydrogenase (EC 1.1.1.95); 2-oxoglutarate reductase (EC 1.1.1.399). Genes: XfasM23_1340 (B2I5W9)
  (2R)-3-phosphoglycerate + NAD(+) = 3-phosphooxypyruvate + NADH + H(+) [RHEA:12641]
  (R)-2-hydroxyglutarate + NAD(+) = 2-oxoglutarate + NADH + H(+) [RHEA:49612]
Step 2 of 3: phosphoserine transaminase (EC 2.6.1.52). Genes: serC (XfasM23_1443, B2I6E4)
  O-phospho-L-serine + 2-oxoglutarate = 3-phosphooxypyruvate + L-glutamate [RHEA:14329]
  4-(phosphooxy)-L-threonine + 2-oxoglutarate = (R)-3-hydroxy-2-oxo-4-phosphooxybutanoate + L-glutamate [RHEA:16573]

Pathway: L-serine biosynthesis (amino-acid biosynthesis) in Xylella fastidiosa M23.
